MapMan bin: Protein homeostasis > ubiquitin-proteasome system > ubiquitin-fold protein deconjugation > RUB deconjugation > COP9 signalosome complex > component CSN4
Species: Glycine max
Database: MapMan bin assignment (PLAZA 5.0)
Identifier: 19.2.3.3.1.4
Parent bin: Protein homeostasis > ubiquitin-proteasome system > ubiquitin-fold protein deconjugation > RUB deconjugation > COP9 signalosome complex

Genes assigned to this bin (2):
- LOC100819593 (COP9 signalosome complex subunit 4)
- LOC100793394 (COP9 signalosome complex subunit 4)
